A KEGG organism pathway
Organism: Ailuropoda melanoleuca (giant panda) (Eukaryotes > Animals > Mammals > Carnivora)
Genes are placed on KEGG's reference pathway by orthology. The organism may not use every step.

## Reactions
Succinate + Quinone => Fumarate + Hydroquinone. Quinone + Succinate <=> Hydroquinone + Fumarate (R02164, EC 1.3.5.1). Catalysed by succinate dehydrogenase (ubiquinone) flavoprotein subunit: SDHA (100483034); succinate dehydrogenase (ubiquinone) iron-sulfur subunit: SDHB (100473290); succinate dehydrogenase (ubiquinone) cytochrome b560 subunit: SDHC (100480530); succinate dehydrogenase (ubiquinone) membrane anchor subunit: 100478162.
Ubiquinone + NADH + H+ => Ubiquinol + NAD+. Ubiquinone + NADH + H+ + 4 H+ <=> Ubiquinol + NAD+ + 4 H+ (R11945, EC 7.1.1.2). Catalysed by NADH-ubiquinone oxidoreductase chain 1: ND1 (5179729); NADH-ubiquinone oxidoreductase chain 2: ND2 (5179725); NADH-ubiquinone oxidoreductase chain 3: ND3 (5179736); NADH-ubiquinone oxidoreductase chain 4: ND4 (5179726); NADH-ubiquinone oxidoreductase chain 4L: ND4L (5179735); NADH-ubiquinone oxidoreductase chain 5: ND5 (5179734); NADH-ubiquinone oxidoreductase chain 6: ND6 (5179730); NADH dehydrogenase (ubiquinone) Fe-S protein 1: NDUFS1 (100484187); NADH dehydrogenase (ubiquinone) Fe-S protein 2: NDUFS2 (100481212); NADH dehydrogenase (ubiquinone) Fe-S protein 3: NDUFS3 (100477724); NADH dehydrogenase (ubiquinone) Fe-S protein 7: NDUFS7 (100478931); NADH dehydrogenase (ubiquinone) Fe-S protein 8: NDUFS8 (100468168); NADH dehydrogenase (ubiquinone) flavoprotein 1: NDUFV1 (100466993); NADH dehydrogenase (ubiquinone) flavoprotein 2: NDUFV2 (100465323).
Ubiquinone + Succinate <=> Ubiquinol + Fumarate (R13223, EC 1.3.5.1). Catalysed by succinate dehydrogenase (ubiquinone) flavoprotein subunit: SDHA; succinate dehydrogenase (ubiquinone) iron-sulfur subunit: SDHB.

## Other genes on the map
NDUFS4 (100467769): NADH dehydrogenase [ubiquinone] iron-sulfur protein 4 [K03937]
NDUFS5 (100478105): NADH dehydrogenase [ubiquinone] iron-sulfur protein 5-like [K03938]
NDUFS6 (100478653): NADH dehydrogenase [ubiquinone] iron-sulfur protein 6 [K03939]
NDUFV3 (100469433): NADH dehydrogenase [ubiquinone] flavoprotein 3 [K03944]
NDUFA1 (100479846): NADH dehydrogenase [ubiquinone] 1 alpha subcomplex subunit 1-like [K03945]
NDUFA2 (100470822): NADH dehydrogenase [ubiquinone] 1 alpha subcomplex subunit 2-like [K03946]
NDUFA3 (100484973): NADH dehydrogenase [ubiquinone] 1 alpha subcomplex subunit 3-like [K03947]
COXFA4L2 (100476950): NADH dehydrogenase [ubiquinone] 1 alpha subcomplex subunit 4-like 2-like [K03948]
COXFA4 (100475666): NADH dehydrogenase [ubiquinone] 1 alpha subcomplex subunit 4-like [K03948]
NDUFA5 (100469925): NADH dehydrogenase [ubiquinone] 1 alpha subcomplex subunit 5-like [K03949]
NDUFA6 (100472043): NADH dehydrogenase [ubiquinone] 1 alpha subcomplex subunit 6-like [K03950]
NDUFA7 (100474497): NADH dehydrogenase [ubiquinone] 1 alpha subcomplex subunit 7-like [K03951]
NDUFA8 (100481984): NADH dehydrogenase [ubiquinone] 1 alpha subcomplex subunit 8-like [K03952]
NDUFA9 (100469424): NADH dehydrogenase [ubiquinone] 1 alpha subcomplex subunit 9 [K03953]
NDUFA10 (100477408): NADH dehydrogenase [ubiquinone] 1 alpha subcomplex subunit 10 [K03954]
NDUFA11 (100468209): NADH dehydrogenase [ubiquinone] 1 alpha subcomplex subunit 11-like [K03956]
NDUFA12 (100471683): NADH dehydrogenase [ubiquinone] 1 alpha subcomplex subunit 12-like [K11352]
100471707: NADH dehydrogenase [ubiquinone] 1 alpha subcomplex subunit 13-like [K11353]
NDUFB1 (100478953): NADH dehydrogenase [ubiquinone] 1 beta subcomplex subunit 1-like [K03957]
NDUFB2 (100469603): NADH dehydrogenase [ubiquinone] 1 beta subcomplex subunit 2 [K03958]
NDUFB3 (100472586): NADH dehydrogenase [ubiquinone] 1 beta subcomplex subunit 3-like [K03959]
NDUFB4 (100476249): NADH dehydrogenase [ubiquinone] 1 beta subcomplex subunit 4-like [K03960]
NDUFB5 (100481052): NADH dehydrogenase [ubiquinone] 1 beta subcomplex subunit 5 [K03961]
NDUFB6 (100469963): NADH dehydrogenase [ubiquinone] 1 beta subcomplex subunit 6-like [K03962]
100467282: NADH dehydrogenase [ubiquinone] 1 beta subcomplex subunit 7-like [K03963]
NDUFB8 (100463673): NADH dehydrogenase [ubiquinone] 1 beta subcomplex subunit 8 [K03964]
NDUFB9 (100468035): NADH dehydrogenase [ubiquinone] 1 beta subcomplex subunit 9-like [K03965]
NDUFB10 (100479731): NADH dehydrogenase [ubiquinone] 1 beta subcomplex subunit 10-like [K03966]
NDUFB11 (100467366): NADH dehydrogenase [ubiquinone] 1 beta subcomplex subunit 11 [K11351]
NDUFC1 (100470756): NADH dehydrogenase [ubiquinone] 1 subunit C1 [K03967]
NDUFC2 (100467558): NADH dehydrogenase [ubiquinone] 1 subunit C2-like [K03968]
CYTB (5179733): cytochrome b [K00412]
CYC1 (100480854): cytochrome c1 [K00413]
UQCRC1 (100478686): cytochrome b-c1 complex subunit 1 [K00414]
UQCRC2 (100483213): cytochrome b-c1 complex subunit 2 [K00415]
UQCRH (100469420): cytochrome b-c1 complex subunit 6 [K00416]
UQCRB (100466991): cytochrome b-c1 complex subunit 7-like [K00417]
UQCRQ (100483229): cytochrome b-c1 complex subunit 8 [K00418]
UQCR10 (100484841): cytochrome b-c1 complex subunit 9-like [K00419]
UQCR11 (100479434): cytochrome b-c1 complex subunit 10-like [K00420]
COX10 (100472806): COX10 homolog, cytochrome c oxidase assembly protein, heme A: farnesyltransferase (yeast) [K02257; EC 2.5.1.141]
COX3 (5179732): cytochrome c oxidase subunit III [K02262]
COX1 (5179727): cytochrome c oxidase subunit I [K02256; EC 7.1.1.9]
COX2 (5179728): cytochrome c oxidase subunit II [K02261]
COX4I1 (100463627): cytochrome c oxidase subunit 4 isoform 1 [K02263]
COX4I2 (100470176): cytochrome c oxidase subunit 4 isoform 2 [K02263]
COX5A (100471452): cytochrome c oxidase subunit 5A [K02264]
COX5B (100464713): cytochrome c oxidase subunit 5B [K02265]
COX6A2 (100479689): cytochrome c oxidase subunit 6A2 [K02266]
COX6A1 (100479884): cytochrome c oxidase subunit 6A1 [K02266]
COX6B2 (100472635): cytochrome c oxidase subunit 6B2-like [K02267]
COX6B1 (100464665): cytochrome c oxidase subunit 6B [K02267]
100466730: cytochrome c oxidase subunit 6C-like [K02268]
100481225: cytochrome c oxidase subunit 6C-like [K02268]
COX7A2 (100470634): cytochrome c oxidase subunit 7A2 [K02270]
COX7A2L (100475268): cytochrome c oxidase subunit 7A-related protein [K02270]
COX7A1 (100479346): cytochrome c oxidase subunit 7A1 [K02270]
COX7B (100475526): cytochrome c oxidase subunit 7B [K02271]
COX7B2 (100466075): cytochrome c oxidase subunit 7B2 [K02271]
COX7C (100466302): cytochrome c oxidase subunit 7C [K02272]
100479506: cytochrome c oxidase subunit 7C [K02272]
100467962: cytochrome c oxidase subunit 8B [K02273]
COX8A (100475627): cytochrome c oxidase subunit 8A [K02273]
COX11 (100467762): cytochrome c oxidase assembly protein COX11 [K02258]
COX15 (100465927): cytochrome c oxidase assembly protein COX15 homolog [K02259; EC 1.17.99.9]
COX17 (100479471): cytochrome c oxidase copper chaperone-like [K02260]
ATP5F1D (100477917): ATP synthase subunit delta [K02134]
ATP5F1B (100473933): ATP synthase, H+ transporting, mitochondrial F1 complex, beta polypeptide [K02133; EC 7.1.2.2]
ATP5F1A (100464901): ATP synthase subunit alpha [K02132]
ATP5PO (100478407): ATP synthase subunit O [K02137]
ATP8 (5179737): ATP synthase F0 subunit 8 [K02125]
ATP5MC3 (100474391): ATP synthase lipid-binding protein [K02128]
ATP5MC2 (100473960): ATP synthase lipid-binding protein [K02128]
ATP5MC1 (100475794): ATP synthase, H+ transporting, mitochondrial F0 complex, subunit C1 (subunit 9) [K02128]
ATP6 (5179731): ATP synthase F0 subunit 6 [K02126]
ATP5PB (100472298): ATP synthase subunit b [K02127]
ATP5ME (100464598): ATP synthase subunit e [K02129]
ATP5PF (100466166): ATP synthase-coupling factor 6 [K02131]
ATP5MF (100482368): ATP synthase subunit f [K02130]
ATP5PD (100466087): ATP synthase subunit d [K02138]
100466794: ATP synthase subunit g [K02140]
ATP5MG (100481957): ATP synthase subunit g [K02140]
ATP6V0D2 (100475211): ATPase, H+ transporting, lysosomal 38kDa, V0 subunit d2 [K02146]
ATP6V0D1 (100464651): v-type proton ATPase subunit d 1-like [K02146]
ATP6V1F (100476784): ATPase, H+ transporting, lysosomal 14kDa, V1 subunit F [K02151]
ATP6V1C2 (100464079): ATPase, H+ transporting, lysosomal 42kDa, V1 subunit C2 [K02148]
ATP6V1C1 (100467928): v-type proton ATPase subunit C 1-like [K02148]
ATP6V1A (100472276): v-type proton ATPase catalytic subunit A-like [K02145; EC 7.1.2.2]
ATP6V1B1 (100482823): ATPase, H+ transporting, lysosomal 56/58kDa, V1 subunit B1 [K02147]
ATP6V1B2 (100463698): v-type proton ATPase subunit B [K02147]
ATP6V1E2 (100469216): v-type proton ATPase subunit E 2-like [K02150]
ATP6V1E1 (100464522): v-type proton ATPase subunit E 1-like [K02150]
ATP6V0C (100468021): v-type proton ATPase 16 kDa proteolipid subunit-like [K02155]
ATP6V0B (100471884): v-type proton ATPase 21 kDa proteolipid subunit-like [K03661]
TCIRG1 (100472613): v-type proton ATPase 116 kDa subunit a isoform 3-like [K02154]
ATP6V0A1 (100470696): v-type proton ATPase 116 kDa subunit a isoform 1-like [K02154]
ATP6V0A4 (100482982): ATPase, H+ transporting, lysosomal V0 subunit a4 [K02154]
ATP6V1D (100470452): v-type proton ATPase subunit D-like [K02149]
ATP6V0E1 (100483583): v-type proton ATPase subunit e 1-like [K02153]
ATP6V0E2 (100465171): v-type proton ATPase subunit e 2-like [K02153]
ATP6V1G2 (100465872): v-type proton ATPase subunit G 1-like [K02152]
ATP6V1G1 (100474366): v-type proton ATPase subunit G 1-like [K02152]
ATP6V1G3 (100469813): v-type proton ATPase subunit G 3-like [K02152]
ATP6V1H (100478019): v-type proton ATPase subunit H-like [K02144]
ATP4A (100465081): potassium-transporting ATPase alpha chain 1-like [K01542; EC 7.2.2.19]
ATP4B (100477747): potassium-transporting ATPase subunit beta-like [K01543; EC 7.2.2.19]
ATP12A (100465461): ATPase, H+/K+ transporting, nongastric, alpha polypeptide [K01544; EC 7.2.2.19]
PPA1 (100474433): inorganic pyrophosphatase-like [K01507; EC 3.6.1.1]
PPA2 (100470209): inorganic pyrophosphatase 2 [K01507; EC 3.6.1.1]
LHPP (100472544): phospholysine phosphohistidine inorganic pyrophosphate phosphatase-like [K11725; EC 3.6.1.1, 3.1.3.-]

Name of this pathway: Oxidative phosphorylation - Ailuropoda melanoleuca (giant panda)
KEGG pathway aml00190
Class: Metabolism > Energy metabolism

## Modules complete in this genome
NADH:ubiquinone oxidoreductase, mitochondria (M00142)
NADH dehydrogenase (ubiquinone) Fe-S protein/flavoprotein complex, mitochondria (M00143)
NADH dehydrogenase (ubiquinone) 1 alpha subcomplex (M00146)
NADH dehydrogenase (ubiquinone) 1 beta subcomplex (M00147)
Succinate dehydrogenase (ubiquinone) (M00148)
Cytochrome bc1 complex respiratory unit (M00151)
Cytochrome bc1 complex (M00152)
Cytochrome c oxidase (M00154)
F-type ATPase, eukaryotes (M00158)
V-type ATPase, eukaryotes (M00160)
